3',5'-cyclic AMP degradation in Periophthalmus magnuspinnatus

Class: Purine metabolism. Proteins placed by automatic annotation (unreviewed entries).

Sub-pathway: AMP from 3',5'-cyclic AMP
Step 1 of 1: 3',5'-cyclic-AMP phosphodiesterase (EC 3.1.4.53). Genes: ENSPMGG00000001476.1 (A0A3B3ZC70), ENSPMGG00000008884.1 (A0A3B4A1E9), ENSPMGG00000011085.1 (A0A3B4A8V9), ENSPMGG00000014513.1 (A0A3B4AM19), ENSPMGG00000016140.1 (A0A3B4ATJ8), ENSPMGG00000017344.1 (A0A3B4AY17), ENSPMGG00000022348.1 (A0A3B4BD33)
  3',5'-cyclic AMP + H2O = AMP + H(+) [RHEA:25277]

Not placed at a step:
Other members. Genes: ENSPMGG00000010143.1 (A0A3B4A5E7)
